ent-kaurene biosynthesis I

Organism: Ananas comosus
Source: PineappleCyc enzyme list, placed on PMN pathways by enzyme name (computationally predicted pathway/genome database)

Reaction steps:
1. geranylgeranyl diphosphate => (-)-ent-copalyl diphosphate (EC 5.5.1.13; 5.5.1.13-RXN)
   enzyme: ent-copalyl diphosphate synthase, encoded by Aco018450, Aco024897, Aco014922
2. (-)-ent-copalyl diphosphate => diphosphate + ent-kaurene (EC 4.2.3.19; 4.2.3.19-RXN)
   enzyme: ent-kaurene synthase, encoded by Aco008748, Aco028392, Aco006587

Genes (6): Aco018450, Aco024897, Aco014922, Aco008748, Aco028392, Aco006587

Identifier: PWY-5032
Pathway class: Gibberellin and Gibberellin Precursor Biosynthesis
Part of: superpathway of gibberellin GA12 biosynthesis
Linked pathways: ent-kaurene -> GA12 biosynthesis
Evidence in the reference record: experimental

Summary (from the reference record of this pathway):
General information: The biosynthesis of ent-kaurene represents the first committed step in the biosynthesis of gibberellins in the terpenoid biosynthesis. As diterpenoids, gibberellins are synthesized from the geranylgeranyl diphosphate (GGPP), which is also an essential precursor in the biosynthesis of several isoprenoids necessary for plant growth and development such as carotenoids, prenyl quinines, chlorophylls and formation of geranygeranylated proteins. GGPP synthase catalyzes the condensation of IPP (originating, in plants, from the plastidic methylerythritol phosphate pathway I) with an allylic prenyl diphosphate FPP to give GGPP. Cyclization of the linear GGPP to the tetracyclic ent-kaurene occurs in two steps; first GGPP is converted to the bicyclic compound ent-copalyl diphosphate by an enzyme called copalyl diphosphate synthase (CPS) which is then converted to ent-kaurene by an ent-kaurene synthase (KS). In Arabidopsis, these enzymes have been shown to be localized in plastids. In the fungi Gibberella fujikuroi and Phaeosphaeria spp. CPS and KS activities reside in the same protein, albeit in separate catalytic sites [PMID 9268298, 10644675, 10803977]. In plants, however, both activities are carried by two separate enzymes. In Arabidopsis CPS transcripts are present in much lower quantities than those of KS transcripts, indicating that CPS may act as a bottle-neck regulator functioning as a branch point in terpenoid biosynthesis, and committing to the synthesis of ent-kaurenoids and GAs.
